Betaine biosynthesis via choline pathway in Dorcoceras hygrometricum

Class: Amine and polyamine biosynthesis. Proteins placed by automatic annotation (unreviewed entries).

Sub-pathway: betaine aldehyde from choline (monooxygenase route)
Step 1 of 1: choline monooxygenase (EC 1.14.15.7). Genes: F511_36206 (A0A2Z7CTQ7)
  choline + 2 reduced [2Fe-2S]-[ferredoxin] + O2 + 2 H(+) = betaine aldehyde hydrate + 2 oxidized [2Fe-2S]-[ferredoxin] + H2O [RHEA:17769]
